Organism: Homo sapiens

Predicted complexes listed under this subunit:
1. [this subunit], DHFR2 [hu.MAP]

Subunit: ST3GAL4